Pentose phosphate pathway in Gossypium tomentosum

Class: Carbohydrate degradation. Proteins placed by automatic annotation (unreviewed entries).

Sub-pathway: D-ribose 5-phosphate from D-ribulose 5-phosphate (non-oxidative stage)
Step 1 of 1: ribose-5-phosphate isomerase (EC 5.3.1.6). Genes: ES332_D12G181300v1 (A0A5D2IA38), ES332_D11G306300v1 (A0A5D2IUF5), ES332_D08G265600v1 (A0A5D2JYZ5), ES332_D06G154300v1 (A0A5D2KJ96), ES332_D02G184800v1 (A0A5D2LZ10), ES332_D01G190800v1 (A0A5D2MAM8), ES332_A12G174000v1 (A0A5D2N0T7), ES332_A11G293500v1 (A0A5D2NFF5), ES332_A08G250200v1 (A0A5D2PK04), ES332_A06G139000v1 (A0A5D2Q3M9), ES332_A03G150900v1 (A0A5D2R6R6), ES332_A01G184000v1 (A0A5D2RT36)
  aldehydo-D-ribose 5-phosphate = D-ribulose 5-phosphate [RHEA:14657]

Sub-pathway: D-glyceraldehyde 3-phosphate and beta-D-fructose 6-phosphate from D-ribose 5-phosphate and D-xylulose 5-phosphate (non-oxidative stage)
Step 2 of 3: transaldolase (EC 2.2.1.2). Genes: ES332_D04G174500v1 (A0A5D2LEB0), ES332_A04G137000v1 (A0A5D2QXX1)
  D-sedoheptulose 7-phosphate + D-glyceraldehyde 3-phosphate = D-erythrose 4-phosphate + beta-D-fructose 6-phosphate [RHEA:17053]

Sub-pathway: D-ribulose 5-phosphate from D-glucose 6-phosphate (oxidative stage)
Step 1 of 3: glucose-6-phosphate dehydrogenase (NADP(+)) (EC 1.1.1.49); glucose-6-phosphate dehydrogenase [NAD(P)(+)] (EC 1.1.1.363). Genes: ES332_D11G169700v1 (A0A5D2IQ54), ES332_D11G332800v1 (A0A5D2IUY3), ES332_D09G041100v1 (A0A5D2JCR8), ES332_D07G274000v1 (A0A5D2KBK3), ES332_D04G094500v1 (A0A5D2LBU6), ES332_D02G217400v1 (A0A5D2M076), ES332_D01G025200v1 (A0A5D2M4I3), ES332_A11G170000v1 (A0A5D2NAH0), ES332_A11G317300v1 (A0A5D2NIZ2), ES332_A09G042500v1 (A0A5D2NYE9), ES332_A07G262700v1 (A0A5D2Q0A0), ES332_A05G386200v1 (A0A5D2QPT5), ES332_A03G178800v1 (A0A5D2R9C3), ES332_A01G032300v1 (A0A5D2RLX9)
  D-glucose 6-phosphate + NADP(+) = 6-phospho-D-glucono-1,5-lactone + NADPH + H(+) [RHEA:15841]
Step 2 of 3: 6-phosphogluconolactonase (EC 3.1.1.31). Genes: ES332_D13G099100v1 (A0A5D2HUR4), ES332_D12G290600v1 (A0A5D2IGN1), ES332_D06G053900v1 (A0A5D2KEB3), ES332_D02G165700v1 (A0A5D2LY08), ES332_A13G093400v1 (A0A5D2MHZ4), ES332_A12G281500v1 (A0A5D2N2F6), ES332_A06G049200v1 (A0A5D2Q0J1), ES332_A03G129300v1 (A0A5D2R5V2)
  6-phospho-D-glucono-1,5-lactone + H2O = 6-phospho-D-gluconate + H(+) [RHEA:12556]
Step 3 of 3: phosphogluconate dehydrogenase (NADP(+)-dependent, decarboxylating) (EC 1.1.1.44). Genes: ES332_D12G276000v1 (A0A5D2IER0), ES332_D08G066500v1 (A0A5D2JQL9), ES332_D07G214600v1 (A0A5D2KA14), ES332_A12G266900v1 (A0A5D2N343), ES332_A08G063600v1 (A0A5D2PCF5), ES332_A07G207200v1 (A0A5D2PY02)
  6-phospho-D-gluconate + NADP(+) = D-ribulose 5-phosphate + CO2 + NADPH [RHEA:10116]

Not placed at a step:
Other members. Genes: ES332_D09G225600v1 (A0A5D2JLD2), ES332_D03G197500v1 (A0A5D2LQ36), ES332_D02G165700v1 (A0A5D2LY48), ES332_A09G225200v1 (A0A5D2P6N3), ES332_A03G129300v1 (A0A5D2R9N0)
